Streptococcus gordonii NCTC7868

Carbohydrate-active enzymes of this genome, by CAZy family (locus or protein name [GenBank protein]).
Taxonomy ID: 1302
Lineage: cellular organisms; Bacteria; Bacillati; Bacillota; Bacilli; Lactobacillales; Streptococcaceae; Streptococcus
Glycoside Hydrolases (GH) in 32 proteins; GlycosylTransferases (GT) in 28 proteins; Carbohydrate Esterases (CE) in 2 proteins; Carbohydrate-Binding Modules (CBM) in 13 proteins

GH1 (5): NCTC7868_01506 (LacG) [VEE22187.1]; NCTC7868_00295 (Bglh_2) [VEE20378.1]; NCTC7868_00284 (Bglh_1) [VEE20367.1]; NCTC7868_01575 (BglA) [VEE22325.1]; NCTC7868_01755 (GmuD) [VEE22666.1]
GH2+CBM71+CBM71 (1): NCTC7868_01482 (LacZ) [VEE22138.1]
GH13 (2): NCTC7868_01073 [VEE21342.1]; NCTC7868_01646 (DexS) [VEE22466.1]
GH20 (1): NCTC7868_01762 [VEE22679.1]
GH20+GH20 (1): NCTC7868_00409 (StrH) [VEE20490.1]
GH23 (1): NCTC7868_01146 [VEE21487.1]
GH25 (2): NCTC7868_00757 [VEE20817.1]; NCTC7868_02007 [VEE23126.1]
GH29 (2): NCTC7868_01767 [VEE22689.1]; NCTC7868_00147 (Fuca1) [VEE20232.1]
GH32 (2): NCTC7868_01296 (SacA) [VEE21771.1]; NCTC7868_01853 (ScrB) [VEE22856.1]
GH35 (1): NCTC7868_00041 (BgA) [VEE20126.1]
GH38 (1): NCTC7868_01764 (MngB) [VEE22683.1]
GH70 (1): NCTC7868_00498 (GtfG) [VEE20578.1]
GH73 (1): NCTC7868_01134 [VEE21463.1]
GH77 (1): NCTC7868_00104 (MalQ) [VEE20189.1]
GH85+CBM32 (1): NCTC7868_00206 [VEE20289.1]
GH92 (1): NCTC7868_01766 [VEE22687.1]
GH125 (1): NCTC7868_01765 [VEE22685.1]
GH170 (1): NCTC7868_01635 [VEE22444.1]
GT2 (7): NCTC7868_01017 (YfdH) [VEE21231.1]; NCTC7868_02013 [VEE23138.1]; NCTC7868_02014 (IcaA) [VEE23140.1]; NCTC7868_01011 (ArnC) [VEE21219.1]; NCTC7868_00317 [VEE20400.1]; NCTC7868_01023 (RgP) [VEE21243.1]; NCTC7868_01020 (SpsA) [VEE21237.1]
GT4 (5): NCTC7868_00774 (MgtA) [VEE20834.1]; NCTC7868_00972 (GtaA) [VEE21141.1]; NCTC7868_00324 (PimA) [VEE20407.1]; NCTC7868_01019 (RgpA) [VEE21235.1]; NCTC7868_00773 (RfaG) [VEE20833.1]
GT5 (1): NCTC7868_01543 (GlgA) [VEE22261.1]
GT8 (3): NCTC7868_01449 (Gspa_2) [VEE22072.1]; NCTC7868_00964 (Gspa_1) [VEE21126.1]; NCTC7868_00973 [VEE21143.1]
GT28 (1): NCTC7868_00672 (MurG) [VEE20734.1]
GT35 (2): NCTC7868_01542 (Glgp-1) [VEE22259.1]; NCTC7868_00105 (Glgp-2) [VEE20190.1]
GT51 (3): NCTC7868_01923 (Pbp1B) [VEE22994.1]; NCTC7868_00584 (Pbp1A) [VEE20663.1]; NCTC7868_02004 (Pbp2A) [VEE23120.1]
GT101 (1): NCTC7868_00965 [VEE21128.1]
GT113 (1): NCTC7868_00966 [VEE21130.1]
GT119 (2): NCTC7868_00759 (FtsW) [VEE20819.1]; NCTC7868_01430 (MreB) [VEE22034.1]
GT131 (1): NCTC7868_02011 [VEE23134.1]
GTnc (1): NCTC7868_01014 [VEE21225.1]
CE4 (1): NCTC7868_00943 (PgdA) [VEE21084.1]
CE9 (1): NCTC7868_00549 (NagA) [VEE20629.1]
CBM34+GH13 (1): NCTC7868_01344 (BbmA) [VEE21867.1]
CBM41+CBM48+GH13 (1): NCTC7868_01382 (Pulα-1) [VEE21941.1]
CBM48+GH13 (1): NCTC7868_01546 (GlgB) [VEE22267.1]
CBM50 (3): NCTC7868_00136 [VEE20221.1]; NCTC7868_00021 (XlyA) [VEE20106.1]; NCTC7868_00210 (Sle1) [VEE20293.1]
CBM50+GHnc (1): NCTC7868_00018 (IsaA) [VEE20103.1]
CBM66+GH32+CBM66 (1): NCTC7868_00389 (SacC) [VEE20470.1]
CBM68+CBM48+GH13 (1): NCTC7868_00098 (Pulα-2) [VEE20183.1]